Reactions with no subsystem in Prevotella vespertina
Subsystem of 2608404.3 (emmamglass/ProbioticsAndWomensHealth), a genome-scale metabolic model of Prevotella vespertina. It holds 70 reactions and 79 genes.
Identifiers like keu:S101446_01006 are KEGG genes, often of other species, which seem to stand in for this genome's matching genes.

- Adenylylselenate + ATP <-> 3'-Phosphoadenylylselenate + ADP + H+ in the cytosol. ATP:adenylylsulfate 3'-phosphotransferase (EC 2.7.1.25), encoded by keu:S101446_01006 or aar:Acear_2132 or apb:SAR116_1532 or rpe:RPE_1761 or nde:NIDE0411.
- dTDPglucose <-> dTDP-galactose in the cytosol. dTDPglucose 4-epimerase (EC 5.1.3.2), encoded by bvs:BARVI_07710 or pje:CRM71_10845.
- Adenosine 3-5-bisphosphate + H2O -> Phosphate + AMP in the cytosol. 3'(2'),5'-BISPHOSPHATE-NUCLEOTIDASE-RXN (EC 3.1.3.7), encoded by kst:KSMBR1_2007 or dal:Dalk_2742 or pmz:HMPREF0659_A5865.
- Starch <-> Dextrin in the cytosol. Alpha-Amylase, Amy3, Putative / 1,4-Alpha-D-Glucan Glucanohydrolase, Putative (EC 3.2.1.1), encoded by pje:CRM71_00720 or arv:C7N77_07575 or pfus:ADJ77_03515 or gct:GC56T3_2854 or pit:PIN17_A0177.
- CO2 + Succinyl-CoA + H+ + Reducedferredoxin <-> CoA + 2-Oxoglutarate + Oxidizedferredoxin in the cytosol. 2-oxoglutarate synthase (EC 1.2.7.3), encoded by minf:MESINF_2158 or pje:CRM71_05360 or pje:CRM71_05370 or pdn:HMPREF9137_0543 or pje:CRM71_05375 or pje:CRM71_05365 or pje:CRM71_08045.
- 2 H+ + 2 Reducedferredoxin <-> 2 Oxidizedferredoxin + H2 in the cytosol. (FeFe)-hydrogenase (EC 1.12.7.2, 1.12.99.-), encoded by atm:ANT_22050 or mfo:Metfor_0144.
- 40 H2O + 40 ATP + N2 + 12 Reduced-ferredoxins <-> 40 ADP + 40 Phosphate + 2 NH3 + 26 H+ + 3 H2 + 12 Oxidized-ferredoxins in the cytosol. rxn41598_c (EC 1.18.6.2), no gene assigned.
- H2O + NAD + UDP-glucose -> UDPglucuronate + NADH + 4 H+ in the cytosol. Udp Glucose Nad 6 Oxidoreductase, encoded by pje:CRM71_02910.
- N-Acetylmuramoyl-Ala + H2O <-> N-Acetyl-D-muramoate + L-Alanine in the cytosol. N-Acetylmuramoyl-Ala amidohydrolase (EC 3.5.1.28), encoded by poc:NCTC13071_00118 or btn:BTF1_32901 or pdn:HMPREF9137_2497 or ssah:HSISS4_00855 or lys:LBYS11_15145 or lji:ELX58_00760 or asf:SFBM_0237 or rae:G148_0210 or ocb:CV093_18635.
- 0.5 L-Alanine + 0.25 L-Arginine + 0.5 L-Asparagine + 0.5 L-Aspartate + 0.05 L-Cysteine + 0.25 L-Glutamine + 0.5 L-Glutamate + 0.5 Glycine + 0.05 L-Histidine + 0.5 L-Isoleucine + 0.5 L-Leucine + 0.5 L-Lysine + 0.25 L-Methionine + 0.5 L-Phenylalanine + 0.25 L-Proline + 0.5 L-Serine + 0.5 L-Threonine + 0.05 L-Tryptophan + 0.25 L-Tyrosine + 0.5 L-Valine + H2O + 20 ATP -> Protein biosynthesis + 20 ADP + 20 Phosphate in the cytosol. Protein biosynthesis, no gene assigned.
- 0.4 Protein biosynthesis + 0.15 RNA transcription + 0.05 DNA replication + 0.05 Lipid + 0.2 Cofactor Pool + 20 H2O + 20 ATP -> Biomass + 20 ADP + 20 Phosphate in the cytosol. Biomass Reaction, no gene assigned.
- tRNA uridine + C15812 + ATP <-> tRNA containing s2U + C15811 + PPi + AMP in the cytosol. [enzyme]-S-sulfanylcysteine:tRNA-uridine sulfurtransferase(ATP-hydrolysing) (EC 2.8.1.4), encoded by btho:Btheta7330_03208.
- Acyl-[acyl-carrier protein] + NADP <-> trans-2,3-Dehydroacyl-[acyl-carrier protein] + NADPH + H+ in the cytosol. 1.3.1.10-RXN (EC 1.3.1.104, 1.3.1.39), encoded by pje:CRM71_07365.
- N-Acetyl-D-hexosamine + ATP <-> 2-acetamido-2-deoxy-1-O-phosphonato-alpha-D-glucopyranose + ADP + H+ in the cytosol. ATP:N-acetyl-D-hexosamine 1-phosphotransferase (EC 2.7.1.162), encoded by arca:HC352_08700.
- ATP + N-Acetyl-beta-D-glucosamine <-> ADP + H+ + 2-acetamido-2-deoxy-1-O-phosphonato-alpha-D-glucopyranose in the cytosol. ATP:N-acetyl-D-glucosamine 1-phosphotransferase (EC 2.7.1.162), encoded by pmz:HMPREF0659_A5818 or mesp:C1M53_09995.
- 37 1-4-Dihydroxy-2-naphthoate + 14 Farnesylfarnesylgeraniol <-> 47 2dmmq7 + 27 CO2 + 14 PPi + 135 H+ in the cytosol. R05617_c, encoded by pmz:HMPREF0659_A7120.
- ATP + D-Fructose <-> ADP + H+ + D-fructose-6-phosphate in the cytosol. Fructokinase (EC 2.7.1.1, 2.7.1.4), encoded by pje:CRM71_00540 or pfus:ADJ77_05985.
- H2S2O3 + O-Acetyl-L-serine + trdrd <-> Acetate + H+ + Sulfite + L-Cysteine + trdox in the cytosol. O3-Acetyl-L-serine acetate-lyase (adding hydrogen sulfide) (EC 2.5.1.47, 2.5.1.49), encoded by pmz:HMPREF0659_A5993 or pfla:Pflav_073950 or pmz:HMPREF0659_A6111.
- 3 H2O + NADP + H2S <-> NADPH + 5 H+ + Sulfite in the cytosol. Hydrogen Sulfide Nadp Oxidoreductase, encoded by rpc:RPC_0660 or mphl:MPHLCCUG_03271.
- [Protein]-L-serine + UDP-N-acetylglucosamine <-> [Protein]-3-O-(N-acetyl-D-glucosaminyl)-L-serine + UDP in the cytosol. UDP-N-acetyl-D-glucosamine:protein-O-beta-N-acetyl-D-glucosaminyl transferase (EC 2.4.1.255), encoded by pft:JBW_01759 or puf:UFO1_2904.
- D-Glc-beta-(1->4)-Glc-alpha-1-diphospho-ditrans,octacis-undecaprenol + GDP-mannose <-> D-Man-alpha-(1->3)-D-Glc-beta-(1->4)-D-Glc-alpha-1-diphospho-ditrans,octacis-undecaprenol + GDP in the cytosol. GDP-mannose:D-Glc-beta-(1->4)-Glc-alpha-1-diphospho-ditrans,octacis-undecaprenol 3-alpha-mannosyltransferase (EC 2.4.1.252), encoded by rjg:CCGE525_20505.
- O2 + 4 H+ + 4 Cytochrome c2+ <-> 2 H2O + 4 Cytochrome c3+ in the cytosol. Cytochrome C Oxidase (EC 1.7.2.1, 1.9.3.1), encoded by hhy:Halhy_4875.
- (2Z,6Z,10Z,14Z,18Z,22Z,26Z,30Z,34E,38E)-3,7,11,15,19,23,27,31,35,39,43-undecamethyltetratetraconta-2,6,10,14,18,22,26,30,34,38,42-undecaen-1-yl phosphate + UDP-glucose <-> alpha-D-Glucopyranosyl-diphospho-ditrans,octacis-undecaprenol + UMP in the cytosol. UDP-glucose:ditrans,octacis-undecaprenyl-phosphate glucose phosphotransferase (EC 2.7.8.31), encoded by hni:W911_04430 or agv:OJF2_64560.
- H2O + Melibiose <-> Galactose + ALPHA-D-GLUCOSE in the cytosol. Melibiose Galactohydrolase (Glc-A), encoded by rdp:RD2015_1133 or bvs:BARVI_10620 or pfus:ADJ77_07260.
- D-Glucose + Galactose -> LACT + H2O in the cytosol. B-Galactosidase (EC 3.2.1.108, 3.2.1.23), encoded by alus:STSP2_02529 or pmz:HMPREF0659_A6982 or lrs:PX52LOC_03356 or pfus:ADJ77_01075.
- D-Mannose1-phosphate + ALPHA-D-GLUCOSE -> (Glc)1 (Man)1 + Phosphate in the cytosol. 4-O-beta-D-mannopyranosyl-D-glucopyranose:phosphate alpha-D-mannosyltransferase (EC 2.4.1.281), encoded by tbe:Trebr_1915.
- Selenomethionine + H2O + ATP <-> Se-Adenosylselenomethionine + Phosphate + PPi + H+ in the cytosol. Atp:L-Selenomethione S-Adenosyltransferase (EC 2.5.1.6), encoded by pje:CRM71_07735.
- 2 S + Protein N6-(octanoyl)lysine + S-Adenosyl-L-methionine <-> Protein N6-(lipoyl)lysine + L-Methionine + H+ + 5'-Deoxyadenosine in the cytosol. Protein N6 Octanoyl Lysine Sulfur Sulfurtransferase, encoded by pmz:HMPREF0659_A6168.
- Base Q + tRNA guanine <-> tRNA queuine + Guanine in the cytosol. tRNA-guanine:queuine tRNA-ribosyltransferase (EC 2.4.2.29), encoded by psf:PSE_3210 or pfus:ADJ77_02945.
- Dihydrolipoamide + NAD <-> NADH + H+ + Lipoamide in the cytosol. Dihydrolipoamide Dehydrogenase (EC 1.8.1.4), encoded by pfus:ADJ77_08390.
- 3-Methyl-2-oxobutanoate + Lipoamide + H+ -> S-(2-Methylpropionyl)-dihydrolipoamide + CO2 in the cytosol. 3-Methyl-2-Oxobutanoate:Lipoamide Oxidoreductase(Decarboxylating And Acceptor-2-Methylpropanoylating) (EC 1.2.4.4), encoded by stq:Spith_2022.
- 2-Oxo-3-methylvalerate + H+ + Lipoamide <-> S-(2-Methylbutanoyl)-dihydrolipoamide + CO2 in the cytosol. 2-oxoisovalerate dehydrogenase, putative / 3-methyl-2-oxobutanoate dehydrogenase, putative / branched-chain alpha-keto acid dehydrogenase E1 alpha subunit, putative (EC 1.2.4.4), encoded by stq:Spith_2022.
- tRNA with a 3' cytidine + CTP <-> tRNA with a 3' CC + PPi + H+ in the cytosol. CTP:tRNA cytidylyltransferase (EC 2.7.7.72), encoded by fjo:Fjoh_4906.
- tRNA with a 3' CC + ATP <-> tRNA with a 3' CCA end + PPi + H+ in the cytosol. ATP:tRNA adenylyltransferase (EC 2.7.7.72), encoded by fjo:Fjoh_4906.
- 2 GTP <-> 2 PPi + 2 H+ + cdiGMP in the cytosol. Pled (EC 2.7.7.65), encoded by agi:FSB73_00360 or acaa:ACAN_0617 or pek:FFJ24_001360 or tjr:TherJR_1765 or gsb:GSUB_10625.
- cdiGMP + H2O <-> 5'-Phosphoguanylyl(3'->5')guanosine + H+ in the cytosol. Phosphodiesterase (Misleading) (EC 3.1.4.52), encoded by vqi:CCZ37_04540.
- Monocarboxylic acid amide + H2O <-> Carboxylic acid + NH3 in the cytosol. Monocarboxylic acid amide amidohydrolase (EC 3.5.1.4), encoded by lagg:B0E33_10030.
- H2O + 2 NAD + L-Histidinol <-> 2 NADH + 3 H+ + L-Histidine in the cytosol. Histidinol dehydrogenase (EC 1.1.1.23), encoded by tpi:TREPR_3204.
- NAD + 4-(Phosphonooxy)-threonine -> NADH + CO2 + 3-Amino-2-oxopropyl phosphate in the cytosol. 4-(phosphonooxy)threonine:NAD oxidoreductase (EC 1.1.1.262), encoded by rhj:HZY79_12550 or pfus:ADJ77_02075.
- Purine + Ribose 1-phosphate -> Nebularine + Phosphate in the cytosol. Purine-Nucleoside:Phosphate Ribosyltransferase (EC 2.4.2.1), encoded by pfus:ADJ77_02900.
- CDP-1,2-ditetradecanoylglycerol + Glycerol-3-phosphate <-> Phosphatidylglycerophosphate ditetradecanoyl + CMP in the cytosol. Phosphatidylglycerol synthase (n-C14:0) (EC 2.7.8.5), no gene assigned.
- 0.005 Phosphatidylglycerophosphate dihexadecanoyl + 0.005 Phosphatidylglycerol dioctadecanoyl + 0.005 Diglucosyl-1,2 dipalmitoylglycerol + 0.005 Diglucosyl-1,2 dimyristoylglycerol + 0.005 Monoglucosyl-1,2 dipalmitoylglycerol + 0.005 Monoglucosyl-1,2 dimyristoylglycerol + 0.005 Phosphatidylglycerophosphate ditetradecanoyl -> Lipid in the cytosol. Lipid composition, no gene assigned.
- strcoa + NADPH + O2 + 2 H+ <-> Octadecenoyl-CoA + 2 H2O + NADP in the cytosol. stearoyl-CoA desaturase (n-C18:0CoA -> n-C18:1CoA), no gene assigned.
- 8 H2O + 8 NAD + 7 O2 + 8 CoA + Octadecenoyl-CoA <-> 8 NADH + 9 Acetyl-CoA + 7 H2O2 + 9 H+ in the cytosol. Fatty acid oxidation (double bond on odd num. carbon), peroxisomal, no gene assigned.
- 0.005 Mn2+ + 0.005 Na+ + 0.005 Ca2+ + 0.005 K+ + 0.005 BIOT + 0.005 PAN + 0.005 Pyridoxol + 0.005 Folate + 0.005 Nicotinamide + 0.005 ABEE + 0.005 Riboflavin + 0.005 Thiamin + 0.005 Co2+ + 0.005 Mg + 0.005 Fe2+ + 0.005 Cl- + 0.005 Acetyl-CoA + 0.0005 CoA + 0.0005 FAD + 0.005 NAD + 0.005 NADH + 0.005 NADP + 0.005 NADPH + 0.005 ATP + 0.005 ADP + 0.5 Phosphate + 0.005 PPi + 0.005 GTP + 0.005 GDP -> Cofactor Pool in the cytosol. Cofactor Pool, no gene assigned.
- H2O + 7 ATP + 14 NADPH + 8 Acetyl-CoA + 6 H+ -> 14 NADP + 7 ADP + 7 Phosphate + 8 CoA + Palmitate in the cytosol. FA_Synth, no gene assigned.
- Tetradecenoyl-CoA + 6 H2O + 6 NAD + 5 O2 + 6 CoA <-> 6 NADH + 7 Acetyl-CoA + 5 H2O2 + 7 H+ in the cytosol. Fatty acid oxidation (double bond on odd num. carbon), peroxisomal, no gene assigned.
- 1,2-Diacyl-sn-glycerol dihexadecanoyl + UDP-glucose <-> UDP + Monoglucosyl-1,2 dipalmitoylglycerol in the cytosol. palmitoyl-UDP-glucosyltransferase (monoglucosyl), no gene assigned.
- UDP-glucose + Monoglucosyl-1,2 dipalmitoylglycerol <-> UDP + Diglucosyl-1,2 dipalmitoylglycerol in the cytosol. palmitoyl-UDP-glucosyltransferase (diglucosyl), no gene assigned.
- CDP-1,2-ditetradecanoylglycerol + H2O <-> 1,2-ditetradecanoyl-sn-glycerol 3-phosphate + CMP + H+ in the cytosol. CDP-Diacylglycerol pyrophostatase (n-C14:0) (EC 3.6.1.26), no gene assigned.
- 1-tetradecanoyl-sn-glycerol 3-phosphate + H+ + Myristoyl-CoA <-> CoA + 1,2-ditetradecanoyl-sn-glycerol 3-phosphate in the cytosol. myristoyl-1-acylglycerol-3-phosphate O-acyltransferase (EC 2.3.1.51), no gene assigned.
- 1,2-Diacyl-sn-glycerol ditetradecanoyl + ATP <-> ADP + 1,2-ditetradecanoyl-sn-glycerol 3-phosphate in the cytosol. diacylglycerol kinase (n-C14:0) (EC 2.7.1.107), no gene assigned.
- 2 K+ [extracellular] + 3 Na+ [extracellular] + H2O [extracellular] + ATP [cytosol] <-> ADP [cytosol] + Phosphate [cytosol] + H+ [cytosol] + 2 K+ [cytosol] + 3 Na+ [cytosol]. Sodium Pump (EC 3.6.3.9, 7.2.2.l), no gene assigned.
- 4 O2 + 2 L-Arginine + 4 H+ + 3 Reduced-flavodoxins <-> 2 Citrulline + 2 NO + 4 H2O + 3 Oxidized-flavodoxins in the cytosol. rxn40643_c (EC 1.14.14.47), no gene assigned.
- 0.5 CTP + 0.5 UTP + 2 ATP + 0.5 GTP + H2O -> RNA transcription + 2 ADP + 2 Phosphate + PPi in the cytosol. RNA transcription, no gene assigned.
- 3 Fumarate + ProtoporphyrinogenIX <-> 3 Succinate + Protoporphyrin in the cytosol. protoporphyrinogen oxidase (anaerobic) (EC 1.3.3.4), no gene assigned.
- ATP + 1,2-Diacyl-sn-glycerol dihexadecanoyl <-> 1,2-dihexadecanoyl-sn-glycerol 3-phosphate + ADP in the cytosol. diacylglycerol kinase (n-C16:0) (EC 2.7.1.107), no gene assigned.
- CDP-1,2-dihexadecanoylglycerol + H2O <-> CMP + H+ + 1,2-dihexadecanoyl-sn-glycerol 3-phosphate in the cytosol. CDP-Diacylglycerol pyrophostatase (n-C16:0) (EC 3.6.1.26), no gene assigned.
- Palmitoyl-CoA + 1-hexadecanoyl-sn-glycerol 3-phosphate <-> CoA + 1,2-dihexadecanoyl-sn-glycerol 3-phosphate in the cytosol. palmitoyl-1-acylglycerol-3-phosphate O-acyltransferase (EC 2.3.1.51), no gene assigned.
- 2-Aceto-2-hydroxybutanoate + NADPH + H+ <-> H2O + NADP + 3MOP in the cytosol. Lumped Isoleucine Synthesis (EC 1.1.1.86, 4.2.1.9), no gene assigned.
- Glycerol-3-phosphate + Myristoyl-CoA <-> CoA + 1-tetradecanoyl-sn-glycerol 3-phosphate in the cytosol. myristoyl-glycerol-3-phosphate O-acyltransferase (EC 2.3.1.15), no gene assigned.
- H+ + Glycerol-3-phosphate + Palmitoyl-CoA <-> 1-hexadecanoyl-sn-glycerol 3-phosphate + CoA in the cytosol. Glycerol-3-Phosphate: Acyl-Coa Acyltransferase (16:0) (EC 2.3.1.15), no gene assigned.
- UDP-glucose + 1,2-Diacyl-sn-glycerol ditetradecanoyl <-> UDP + Monoglucosyl-1,2 dimyristoylglycerol in the cytosol. myristoyl-UDP-glucosyltransferase (monoglucosyl), no gene assigned.
- UDP-glucose + Monoglucosyl-1,2 dimyristoylglycerol <-> UDP + Diglucosyl-1,2 dimyristoylglycerol in the cytosol. myristoyl-UDP-glucosyltransferase (diglucosyl), no gene assigned.
- Glycerol-3-phosphate + CDP-1,2-dioctadecanoylglycerol <-> Phosphatidylglycerophosphate dioctadecanoyl + CMP in the cytosol. Phosphatidylglycerol synthase (n-C18:0) (EC 2.7.8.5), no gene assigned.
- H2O + Phosphatidylglycerophosphate dioctadecanoyl <-> Phosphate + H+ + Phosphatidylglycerol dioctadecanoyl in the cytosol. phosphatidylglycerol phosphate phosphatase (n-C18:0) (EC 3.1.3.27), no gene assigned.
- Glycerol-3-phosphate + CDP-1,2-dihexadecanoylglycerol <-> CMP + Phosphatidylglycerophosphate dihexadecanoyl in the cytosol. Phosphatidylglycerol synthase (n-C16:0) (EC 2.7.8.5), no gene assigned.
- dATP + 0.5 dCTP + TTP + 0.5 dGTP + 4 ATP + H2O -> DNA replication + 4 ADP + 4 Phosphate + PPi in the cytosol. DNA replication, no gene assigned.
- NADPH + O2 + 2 H+ + Myristoyl-CoA <-> 2 H2O + NADP + Tetradecenoyl-CoA in the cytosol. Myristicoyl-CoA desaturase (n-C14:0CoA -> n-C14:1CoA), no gene assigned.
- 3 H2O + 3 NADPH + Selenide <-> 3 NADP + 10 H+ + Selenite in the cytosol. Hydrogen selenide:NADP+ oxidoreductase (EC 1.8.1.2), no gene assigned.

Genes: keu:S101446_01006, aar:Acear_2132, apb:SAR116_1532, rpe:RPE_1761, nde:NIDE0411, bvs:BARVI_07710, pje:CRM71_10845, kst:KSMBR1_2007, dal:Dalk_2742, pmz:HMPREF0659_A5865, pje:CRM71_00720, arv:C7N77_07575, pfus:ADJ77_03515, gct:GC56T3_2854, pit:PIN17_A0177, minf:MESINF_2158, pje:CRM71_05360, pje:CRM71_05370, pdn:HMPREF9137_0543, pje:CRM71_05375, pje:CRM71_05365, pje:CRM71_08045, pje:CRM71_02910, vqi:CCZ37_04540, poc:NCTC13071_00118, btn:BTF1_32901, pdn:HMPREF9137_2497, ssah:HSISS4_00855, lys:LBYS11_15145, lji:ELX58_00760, asf:SFBM_0237, rae:G148_0210, ocb:CV093_18635, btho:Btheta7330_03208, pje:CRM71_07365, stq:Spith_2022, arca:HC352_08700, pmz:HMPREF0659_A7120, alus:STSP2_02529, pmz:HMPREF0659_A6982, lrs:PX52LOC_03356, pfus:ADJ77_01075, pje:CRM71_00540, pfus:ADJ77_05985, pmz:HMPREF0659_A5993, pfla:Pflav_073950, pmz:HMPREF0659_A6111, pft:JBW_01759, puf:UFO1_2904, rjg:CCGE525_20505, rpc:RPC_0660, mphl:MPHLCCUG_03271, hhy:Halhy_4875, hni:W911_04430, agv:OJF2_64560, atm:ANT_22050, mfo:Metfor_0144, rdp:RD2015_1133, bvs:BARVI_10620, pfus:ADJ77_07260, pje:CRM71_07735, pmz:HMPREF0659_A6168, pmz:HMPREF0659_A5818, mesp:C1M53_09995, psf:PSE_3210, pfus:ADJ77_02945, pfus:ADJ77_08390, fjo:Fjoh_4906, agi:FSB73_00360, acaa:ACAN_0617, pek:FFJ24_001360, tjr:TherJR_1765, gsb:GSUB_10625, lagg:B0E33_10030, tpi:TREPR_3204, rhj:HZY79_12550, pfus:ADJ77_02075, pfus:ADJ77_02900, tbe:Trebr_1915